A KEGG organism pathway
Organism: Marasmius oreades (fairy-ring mushroom) (Eukaryotes > Fungi > Basidiomycetes > Agaricomycetes)
Projected from a reference pathway through KEGG orthologs, so not all of it need apply to this organism.

Reaction sequence 1:
1) D-Fructose 6-phosphate => D-Glucosamine 6-phosphate. L-Glutamine + D-Fructose 6-phosphate <=> L-Glutamate + D-Glucosamine 6-phosphate (R00768, EC 2.6.1.16). Catalysed by glutamine---fructose-6-phosphate transaminase (isomerizing): GFA1 (66074755).
2) D-Glucosamine 6-phosphate => N-Acetyl-D-glucosamine 6-phosphate. Acetyl-CoA + D-Glucosamine 6-phosphate <=> CoA + N-Acetyl-D-glucosamine 6-phosphate (R02058, EC 2.3.1.4). Catalysed by glucosamine-phosphate N-acetyltransferase: E1B28_006006 (66075082).
3) N-Acetyl-D-glucosamine 6-phosphate <=> N-Acetyl-alpha-D-glucosamine 1-phosphate (R08193, EC 5.4.2.3). Catalysed by phosphoacetylglucosamine mutase: E1B28_000969 (66070045).
4) N-Acetyl-alpha-D-glucosamine 1-phosphate => UDP-N-acetyl-alpha-D-glucosamine. UTP + N-Acetyl-alpha-D-glucosamine 1-phosphate <=> Diphosphate + UDP-N-acetyl-alpha-D-glucosamine (R00416, EC 2.7.7.23). Catalysed by UDP-N-acetylglucosamine/UDP-N-acetylgalactosamine diphosphorylase: E1B28_001487 (66070563).

Reaction sequence 2:
1) alpha-D-Glucose => alpha-D-Glucose 6-phosphate. ATP + alpha-D-Glucose <=> ADP + alpha-D-Glucose 6-phosphate (R01786, EC 2.7.1.1). Catalysed by hexokinase: E1B28_004041 (66073117), E1B28_006363 (66075439).
2) alpha-D-Glucose 6-phosphate <=> D-Glucose 1-phosphate. D-Glucose 1-phosphate <=> alpha-D-Glucose 6-phosphate (R00959, EC 5.4.2.2). Catalysed by phosphoglucomutase: E1B28_007393 (66076469).
3) D-Glucose 1-phosphate <=> UDP-glucose. UTP + D-Glucose 1-phosphate <=> Diphosphate + UDP-glucose (R00289, EC 2.7.7.9). Catalysed by UTP--glucose-1-phosphate uridylyltransferase: E1B28_000618 (66069694).

Reaction sequence 3:
1) D-Mannose => D-Mannose 6-phosphate. ATP + D-Mannose <=> ADP + D-Mannose 6-phosphate (R01326, EC 2.7.1.1). Catalysed by hexokinase: E1B28_004041, E1B28_006363.
2) D-Mannose 6-phosphate <=> D-Mannose 1-phosphate (R01818, EC 5.4.2.8). Catalysed by phosphomannomutase: PMM1 (66076502).
3) D-Mannose 1-phosphate <=> GDP-mannose. GTP + D-Mannose 1-phosphate <=> Diphosphate + GDP-mannose (R00885, EC 2.7.7.13). Catalysed by mannose-1-phosphate guanylyltransferase: E1B28_010027 (66079103).

Reaction sequence 4:
1) alpha-D-Galactose => alpha-D-Galactose 1-phosphate. ATP + alpha-D-Galactose <=> ADP + alpha-D-Galactose 1-phosphate (R01092, EC 2.7.1.6). Catalysed by galactokinase: E1B28_010910 (66079985).
2) alpha-D-Galactose 1-phosphate <=> UDP-alpha-D-galactose. UDP-glucose + alpha-D-Galactose 1-phosphate <=> D-Glucose 1-phosphate + UDP-alpha-D-galactose (R00955, EC 2.7.7.12). Catalysed by UDPglucose--hexose-1-phosphate uridylyltransferase: E1B28_002641 (66071717).

Reaction sequence 5 (genes listed for only part of it):
1) UDP-glucose => UDP-glucuronate. UDP-glucose + H2O + 2 NAD+ <=> UDP-glucuronate + 2 NADH + 2 H+ (R00286, EC 1.1.1.22). Catalysed by UDPglucose 6-dehydrogenase: E1B28_006430 (66075506).
2) UDP-glucuronate => UDP-D-xylose. UDP-glucuronate <=> UDP-D-xylose + CO2 (R01384, EC 4.1.1.35). Catalysed by UDP-glucuronate decarboxylase: UXS1 (66073096).
3) UDP-D-xylose <=> UDP-L-arabinose. Reaction R01473. No gene is listed for this step.

Further reactions:
* N-Acetyl-alpha-D-galactosamine 1-phosphate <=> UDP-N-acetyl-D-galactosamine. UTP + N-Acetyl-alpha-D-galactosamine 1-phosphate <=> Diphosphate + UDP-N-acetyl-D-galactosamine (R10183, EC 2.7.7.83). Catalysed by UDP-N-acetylglucosamine/UDP-N-acetylgalactosamine diphosphorylase: E1B28_001487.
* D-Fructose 6-phosphate <=> D-Mannose 6-phosphate. D-Mannose 6-phosphate <=> D-Fructose 6-phosphate (R00772, EC 5.3.1.8). Catalysed by mannose-6-phosphate isomerase: E1B28_006371 (66075447).
* UDP-glucose <=> UDP-alpha-D-galactose (R00291, EC 5.1.3.2). Catalysed by UDP-glucose 4-epimerase: E1B28_001741 (66070817).
* UDP-N-acetyl-alpha-D-glucosamine => Chitin. UDP-N-acetyl-alpha-D-glucosamine + Chitin <=> UDP + Chitin (R02335, EC 2.4.1.16). Catalysed by chitin synthase: E1B28_000758 (66069834), CHS2 (66070692), E1B28_001780 (66070856), CHS7 (66073469), E1B28_004916 (66073992), E1B28_006786 (66075862), CHS4 (66076992), CHS1 (66078989).
* Chitin => N-Acetyl-D-glucosamine. Chitin + H2O <=> N-Acetyl-D-glucosamine + Chitin (R01206, EC 3.2.1.14). Catalysed by chitinase: E1B28_000242 (66069318), E1B28_001354 (66070430), E1B28_004226 (66073302), E1B28_004713 (66073789), E1B28_004969 (66074045), E1B28_005933 (66075009), E1B28_009997 (66079073), E1B28_011320 (66080395), E1B28_013751 (66082826).
* N-Acetyl-D-glucosamine 6-phosphate => D-Glucosamine 6-phosphate. N-Acetyl-D-glucosamine 6-phosphate + H2O <=> D-Glucosamine 6-phosphate + Acetate (R02059, EC 3.5.1.25). Catalysed by N-acetylglucosamine-6-phosphate deacetylase: E1B28_010167 (66079243), E1B28_010172 (66079248).
* D-Glucosamine => D-Glucosamine 6-phosphate. ATP + D-Glucosamine <=> ADP + D-Glucosamine 6-phosphate (R01961, EC 2.7.1.1). Catalysed by hexokinase: E1B28_004041, E1B28_006363.
* Chitin => Chitosan. Chitin + n H2O <=> Chitosan + n Acetate (R02333, EC 3.5.1.41). Catalysed by chitin deacetylase: E1B28_004356 (66073432), E1B28_011672 (66080747), E1B28_011674 (66080749).
* Chitin => Chitobiose. Chitin + H2O <=> Chitobiose + Chitin (R02334, EC 3.2.1.14). Catalysed by chitinase: E1B28_000242, E1B28_001354, E1B28_004226, E1B28_004713, E1B28_004969, E1B28_005933, E1B28_009997, E1B28_011320, E1B28_013751.
* Chitobiose => N-Acetyl-D-glucosamine. Chitobiose + H2O <=> 2 N-Acetyl-D-glucosamine (R00022, EC 3.2.1.52). Catalysed by beta-N-acetylhexosaminidase: E1B28_002774 (66071850); hexosaminidase: E1B28_012769 (66081844), E1B28_012808 (66081883), E1B28_012811 (66081886).
* alpha-D-Glucose 6-phosphate <=> beta-D-Fructose 6-phosphate (R02740, EC 5.3.1.9). Catalysed by glucose-6-phosphate isomerase: GPI1 (66076262).
* alpha-D-Glucose 6-phosphate <=> D-Fructose 6-phosphate (R13199, EC 5.3.1.9). Catalysed by glucose-6-phosphate isomerase: GPI1.
* 1,4-beta-D-Xylan => D-Xylose. D-Xylose + 1,4-beta-D-Xylan <=> 1,4-beta-D-Xylan + H2O (R01433, EC 3.2.1.37). Catalysed by xylan 1,4-beta-xylosidase: E1B28_007766 (66076842).
* Arabinan => L-Arabinose. Arabinan + H2O <=> Arabinan + L-Arabinose (R01762, EC 3.2.1.55). Catalysed by alpha-L-arabinofuranosidase: E1B28_008144 (66077220), E1B28_011782 (66080857).
* D-Fructose => D-Fructose 6-phosphate. ATP + D-Fructose <=> ADP + D-Fructose 6-phosphate (R00760, EC 2.7.1.1). Catalysed by hexokinase: E1B28_004041, E1B28_006363.

This pathway is Amino sugar and nucleotide sugar metabolism - Marasmius oreades (fairy-ring mushroom).
KEGG pathway more00520
Class: Metabolism > Glycan biosynthesis and metabolism

Modules complete in this genome:
* UDP-Glc biosynthesis, Glc => UDP-Glc (M00549)
* UDP-Gal biosynthesis, Gal => UDP-Gal (M00554)
* UDP-GlcNAc biosynthesis, eukaryotes, Fru-6P => UDP-GlcNAc (M00892)
* GDP-Man biosynthesis, Man => GDP-Man (M01015)
* GDP-Man biosynthesis, Fru-6P => GDP-Man (M01000)
